Organism: Saccharum spontaneum

Inferred computationally, by protein orthology, from the curated rice pathway; names of forms and residue numbers follow that pathway's proteins.

Steps in order:

1. Arginine decarboxylase
Inputs: L-Arg
Outputs: CO2 + AGM
Location: cytosol
Catalysed by: Homologues of pyridoxal-dependent decarboxylase protein (LOC_OS06G04070.1), arginine decarboxylase activity (EC 4.1.1.19)
Where:
  L-Arg = L-argininium(1+)
  AGM = agmatinium(2+)
  Homologues of pyridoxal-dependent decarboxylase protein (LOC_OS06G04070.1) = any of Sspon.08G0016340-3D, Sspon.08G0016340-1A, Sspon.08G0016340-2B
Next: step 2

2. Agmatine deiminase
Inputs: AGM + H2O
Outputs: NH3 + N-Carbamoylputrescine
Location: cytosol
Catalysed by: Homologues of agmatine deiminase (LOC_OS04G39210.1), agmatine deiminase activity (EC 3.5.3.12)
Where:
  Homologues of agmatine deiminase (LOC_OS04G39210.1) = any of Sspon.05G0009580-4D, Sspon.05G0009580-1A
Next: step 3

3. N-carbamoylputrescine amidase
Inputs: N-Carbamoylputrescine + H2O
Outputs: Putrescine + CO2 + NH3
Location: cytosol
Catalysed by: Homologues of N-carbamoylputrescine amidase (LOC_OS02G33080.1), N-carbamoylputrescine amidase activity (EC 3.5.1.53)
Where:
  Putrescine = 1,4-butanediammonium
  Homologues of N-carbamoylputrescine amidase (LOC_OS02G33080.1) = any of Sspon.04G0010820-3D, Sspon.04G0010820-2C
Leads on, in another pathway, to: Spermidine synthase

Members (7): Sspon.04G0010820-2C, Sspon.04G0010820-3D, Sspon.05G0009580-1A, Sspon.05G0009580-4D, Sspon.08G0016340-1A, Sspon.08G0016340-2B, Sspon.08G0016340-3D

These steps make up the pathway: Putrescine biosynthesis II
Plant Reactome R-SSP-1119304; GO: obsolete putrescine biosynthetic process from arginine (GO:0033388)

Part of: Amine and polyamine biosynthesis